D-ribose 5-phosphate biosynthesis in Methanococcus aeolicus Nankai-3

Class: Carbohydrate biosynthesis. Proteins placed by automatic annotation (unreviewed entries).

Member: 3-hexulose-6-phosphate synthase (EC 4.1.2.43); 5,6,7,8-tetrahydromethanopterin hydro-lyase (EC 4.2.1.147). Genes: fae-hps (Maeo_0614, A6UUM6)
  D-ribulose 5-phosphate + formaldehyde = D-arabino-hex-3-ulose 6-phosphate [RHEA:25201]
  5,6,7,8-tetrahydromethanopterin + formaldehyde = 5,10-methylenetetrahydromethanopterin + H2O [RHEA:24678]
